Lipoprotein biosynthesis (signal peptide cleavage) in Bacillus taeanensis

Class: Protein modification. Proteins placed by automatic annotation (unreviewed entries).

Other members. Genes: lspA (DS031_22675, A0A366XT67)
